A KEGG organism pathway
Organism: Lacticaseibacillus styriensis (Prokaryotes > Bacteria > Bacilli > Lacticaseibacillus)
Genes are placed on KEGG's reference pathway by orthology. The organism may not use every step.
Only part of this genome's gene assignments is listed here.

Reactions
* beta-D-Glucuronoside => D-Glucuronate. H2O + beta-D-Glucuronoside <=> D-Glucuronate + Alcohol (R01478, EC 3.2.1.31). Catalysed by beta-glucuronidase: uidA (LACSTY_000033).
* D-Xylulose <=> D-Xylulose 5-phosphate. ATP + D-Xylulose <=> ADP + D-Xylulose 5-phosphate (R01639, EC 2.7.1.17). Catalysed by xylulokinase: xylB (LACSTY_000362).
* D-Glucose 1-phosphate => UDP-glucose. UTP + D-Glucose 1-phosphate <=> Diphosphate + UDP-glucose (R00289, EC 2.7.7.9). Catalysed by UTP--glucose-1-phosphate uridylyltransferase: galU (LACSTY_001034).
* D-Glucuronate <=> D-Fructuronate (R01482, EC 5.3.1.12). Catalysed by glucuronate isomerase: uxaC (LACSTY_000038).
* D-Galacturonate <=> D-Tagaturonate (R01983, EC 5.3.1.12). Catalysed by glucuronate isomerase: uxaC.
* L-Xylulose <=> L-Xylulose 1-phosphate. ATP + L-Xylulose <=> ADP + L-Xylulose 1-phosphate (R01902, EC 2.7.1.5). Catalysed by rhamnulokinase: rhaB (LACSTY_002633).
* L-Xylulose 1-phosphate <=> Glycerone phosphate + Glycolaldehyde (R01785, EC 4.1.2.19). Catalysed by rhamnulose-1-phosphate aldolase: rhaD (LACSTY_001887), rhaD (LACSTY_002630).
* 2-Dehydro-3-deoxy-D-gluconate <=> (4S)-4,6-Dihydroxy-2,5-dioxohexanoate. 2-Dehydro-3-deoxy-D-gluconate + NAD+ <=> (4S)-4,6-Dihydroxy-2,5-dioxohexanoate + NADH + H+ (R01542, EC 1.1.1.127). Catalysed by 2-dehydro-3-deoxy-D-gluconate 5-dehydrogenase: kduD (LACSTY_002660).
* L-Arabinose <=> L-Ribulose (R01761, EC 5.3.1.4). Catalysed by L-arabinose isomerase: araA (LACSTY_002667).

The pathway described above: Pentose and glucuronate interconversions - Lacticaseibacillus styriensis
KEGG pathway lsb00040
Class: Metabolism > Carbohydrate metabolism
